DTMP biosynthesis via salvage pathway in Adineta steineri

Class: Pyrimidine metabolism. Proteins placed by automatic annotation (unreviewed entries).

Sub-pathway: dTMP from thymine
Step 1 of 2: thymidine phosphorylase (EC 2.4.2.4); pyrimidine-nucleoside phosphorylase (EC 2.4.2.2). Genes: QVE165_LOCUS36901 (A0A813ZSB3), QVE165_LOCUS19854 (A0A814NGJ0), QVE165_LOCUS55113 (A0A815LUY7), QVE165_LOCUS41877 (A0A815RI40)
  thymidine + phosphate = 2-deoxy-alpha-D-ribose 1-phosphate + thymine [RHEA:16037]
